# External stimuli response > light > red/far red light > phytochrome-mediated agravitropism

Organism: Beta vulgaris
Source: MapMan bin assignment (PLAZA 5.0)

External stimuli response > light > red/far red light > phytochrome-mediated agravitropism > regulator (GIL1) (1):
EL10Ac7g16105

Identifier: 26.1.1.8
Parent bin: External stimuli response > light > red/far red light
Child terms with annotated genes: External stimuli response > light > red/far red light > phytochrome-mediated agravitropism > regulator (GIL1) (1)
